Organism: Utricularia gibba
Source: MapMan bin assignment (PLAZA 5.0)

Endomembrane system (18):
unitig_27.g25006, unitig_88.g27767, unitig_8.g5002, unitig_8.g3279, unitig_746.g26811, unitig_748.g8462, unitig_37.g11965, unitig_37.g12351, unitig_744.g24154, unitig_26.g9978, unitig_899.g15536, unitig_8.g3334, unitig_26.g9303, unitig_26.g9667, unitig_92.g28216, unitig_747.g21420, unitig_22.g6721, unitig_747.g21541

Mitochondrion (12):
unitig_899.g14747, unitig_21.g20275, unitig_748.g7516, unitig_26.g9166, unitig_747.g21845, unitig_62.g23291, unitig_21.g20751, unitig_60.g25480, unitig_0.g598, unitig_46.g18766, unitig_42.g32306, unitig_8.g3551

Plastid (9):
unitig_22.g6775, unitig_578.g16324, unitig_747.g21713, unitig_60.g25490, unitig_0.g345, unitig_578.g15923, unitig_26.g10028, unitig_749.g13943, unitig_8.g5011

MapMan bin: Protein modification > targeting peptide maturation
Identifier: 18.11
Parent bin: Protein modification
Child terms with annotated genes: Protein modification > targeting peptide maturation > endomembrane system (18); Protein modification > targeting peptide maturation > mitochondrion (12); Protein modification > targeting peptide maturation > plastid (9)
